# DNA replication - Blochmannia endosymbiont of Colobopsis nipponica
KEGG pathway bec03030
Organism: Blochmannia endosymbiont of Colobopsis nipponica (Prokaryotes > Bacteria > Enterobacteria > Blochmanniella)
The steps and any description are KEGG's general ones. This genome's genes are matched to them by orthology.
Class: Genetic Information Processing > Replication and repair

## Genes
* dnaQ (GN160_01065): DNA polymerase III subunit epsilon [K02342; EC 2.7.7.7]
* dnaE (GN160_00800): DNA polymerase III subunit alpha [K02337; EC 2.7.7.7]
* dnaX (GN160_00720): DNA polymerase III subunit gamma/tau [K02343; EC 2.7.7.7]
* GN160_00245: DNA polymerase III subunit delta' [K02341; EC 2.7.7.7]
* holA (GN160_00670): DNA polymerase III subunit delta [K02340; EC 2.7.7.7]
* GN160_01660: DNA polymerase III subunit psi [K02344; EC 2.7.7.7]
* GN160_02050: DNA polymerase III subunit chi [K02339; EC 2.7.7.7]
* dnaN (GN160_02140): DNA polymerase III subunit beta [K02338; EC 2.7.7.7]
* dnaB (GN160_02085): replicative DNA helicase [K02314; EC 5.6.2.3]
* GN160_01930: DNA primase [K02316; EC 2.7.7.101]
* ssb (GN160_02080): single-stranded DNA-binding protein [K03111]
* rnhA (GN160_01070): ribonuclease HI [K03469; EC 3.1.26.4]
* rnhB (GN160_00805): ribonuclease HII [K03470; EC 3.1.26.4]
* polA (GN160_02290): DNA polymerase I [K02335; EC 2.7.7.7]
* ligA (GN160_02980): NAD-dependent DNA ligase LigA [K01972; EC 6.5.1.2]
